One subsystem of EMBL GEMs Acholeplasma multilocale ATCC 49900, a genome-scale metabolic model of Acholeplasma multilocale ATCC 49900: 3 reactions and 3 genes.
The model file names no subsystems; reactions are grouped by the subsystem or pathway that their identifiers have in BiGG, VMH, KEGG or MetaCyc, so a group may be only a fragment of its pathway.

- AMP + Inorganic triphosphate ⇌ ADP + Diphosphate in the cytosol. Adenylate kinase (Inorganic triphosphate) (EC 2.7.4.3), encoded by WP_026389225.1.
- ATP + Ammonium + UTP → ADP + CTP + 2 H+ + Phosphate in the cytosol. CTP synthase  NH3 (EC 6.3.4.2), encoded by WP_026389281.1.
- H+ + H2O + 5-Methylcytosine ⇌ Ammonium + Thymine in the cytosol. 5-Methylcytosine aminohydrolase (EC 3.5.4.1), encoded by WP_026389433.1.

Subsystem: Nucleotide Metabolism